Organism: Neogobius melanostomus. Proteins placed by automatic annotation (unreviewed entries).

Sub-pathway: xanthine from guanine
Step 1 of 1: guanine deaminase (EC 3.5.4.3). Genes: ENSNMLG00000024892.1 (A0A8C6UX48)
  guanine + H2O + H(+) = xanthine + NH4(+) [RHEA:14665]

Pathway: guanine degradation (purine metabolism) in Neogobius melanostomus.
